Organism: Gallus gallus

Inferred computationally, by protein orthology, from the curated human pathway; names of forms and residue numbers follow that pathway's proteins.

Steps, following the curated links (steps without a link are placed after those that make their inputs):

Reaction 1: Association of INK4 family proteins with CDK4/6
Equation: CDK6 + INK4 → CDK4,CDK6:INK4
Location: cytosol
Where:
  INK4 = any of CDKN2B, CDKN2C
  CDK4,CDK6:INK4 = complex of CDK6, INK4
References, PMID: 8741839, 8001816, 7859739, 8078588, 8259215

Reaction 2: Formation of CDK4/6:CCND complexes
Equation: Cyclin D + CDK6 → CDK4,CDK6:CCND
Location: cytosol
Negative regulators: CDK4,CDK6:INK4
Where:
  Cyclin D = any of CCND1, CCND2, CCND3
  CDK4,CDK6:CCND = complex of Cyclin D, CDK6
References, PMID: 12444543, 17092340, 9508775, 9106657, 8114739, 14517297, 24515438, 1423597, 9448290, 11073976, 10385618
Leads to: step 3, step 5

Reaction 3: Cip/Kip CDK inhibitors bind CDK4/6:CCND complexes
Equation: Cip/Kip CDKIs + CDK4,CDK6:CCND → CDK4,CDK6:CCND:CDKN1A,CDKN1B,(CDKN1C)
Location: cytosol
Where:
  Cip/Kip CDKIs = any of CDKN1A, CDKN1B, CDKN1C
  CDK4,CDK6:CCND:CDKN1A,CDKN1B,(CDKN1C) = complex of Cip/Kip CDKIs, CDK4,CDK6:CCND
References, PMID: 17092340, 9106657, 20843055, 14517297, 24515438, 18710949
Leads to: step 4, step 5

Reaction 4: Tyrosine kinases phosphorylate Cip/Kip inhibitors bound to CDK4/6:CCND complexes
Equation: CDK4,CDK6:CCND:CDKN1A,CDKN1B,(CDKN1C) + ATP → CDK4/6:CCND:p-Y77-CDKN1A,p-Y88-CDKN1B,(p-Y91-CDKN1C) + ADP
Location: cytosol
Enzyme or catalyst: (p-Y342-PTK6,p-Y397-LYN,p-Y226,Y393-ABL1,p-Y419-SRC,p-5Y-JAK2), protein tyrosine kinase activity (EC 2.7.10.2)
Where:
  CDK4/6:CCND:p-Y77-CDKN1A,p-Y88-CDKN1B,(p-Y91-CDKN1C) = complex of CDK4,CDK6:CCND, p-Y77-CDKN1A,p-Y88-CDKN1B,(p-Y91-CDKN1C)
  p-Y77-CDKN1A,p-Y88-CDKN1B,(p-Y91-CDKN1C) = any of phospho-CDKN1A {O4'-phospho-L-tyrosine at 77}, phospho-CDKN1B {O4'-phospho-L-tyrosine at 88}, phospho-CDKN1C
  phospho-CDKN1C: with O4'-phospho-L-tyrosine at 91
  (p-Y342-PTK6,p-Y397-LYN,p-Y226,Y393-ABL1,p-Y419-SRC,p-5Y-JAK2) = any of p-Y397-LYN, p-Y226,Y393-ABL1, p-Y419-SRC(2-536) {O4'-phospho-L-tyrosine at 419}, p-12Y-JAK2
  p-Y397-LYN: with O4'-phospho-L-tyrosine at 397
  p-Y226,Y393-ABL1: with O4'-phospho-L-tyrosine at 226, O4'-phospho-L-tyrosine at 393
  p-12Y-JAK2: with O4'-phospho-L-tyrosine at 868, O4'-phospho-L-tyrosine at 966, O4'-phospho-L-tyrosine at 972, O4'-phospho-L-tyrosine at 1008, O4'-phospho-L-tyrosine at 813, O4'-phospho-L-tyrosine at 119, O4'-phospho-L-tyrosine at 221, O4'-phospho-L-tyrosine at 372, O4'-phospho-L-tyrosine at 373, O4'-phospho-L-tyrosine at 570, O4'-phospho-L-tyrosine at 637, O4'-phospho-L-tyrosine at 1007
References, PMID: 21423214, 25733683, 20107323, 20952511, 17254967, 9325318, 21715330, 23007395, 18414028, 10831586, 17254966, 17908796, 16782892, 19075005, 18710949, 14597415
Leads to: step 5

Reaction 5: Translocation of CDK4/6:CCND complexes from the cytoplasm to the nucleus
Equation: CDK4,CDK6:CCND:CDKN1A,CDKN1B,(CDKN1C); CDK4,CDK6:CCND; (CDK4,CDK6:CCND:p-Y88-CDKN1B) [cytosol] → CDK6:CCND [nucleoplasm]
Where:
  CDK4,CDK6:CCND:CDKN1A,CDKN1B,(CDKN1C); CDK4,CDK6:CCND; (CDK4,CDK6:CCND:p-Y88-CDKN1B) = any of CDK4,CDK6:CCND:CDKN1A,CDKN1B,(CDKN1C), CDK6:CCND, CDK4,CDK6:CCND:p-Y88-CDKN1B
  CDK6:CCND = any of CDK6:CCND1, CDK6:CCND2, CDK6:CCND3
  CDK6:CCND1 = complex of CCND1, CDK6
  CDK6:CCND2 = complex of CDK6, CCND2
  CDK6:CCND3 = complex of CCND3, CDK6
  CDK4,CDK6:CCND:p-Y88-CDKN1B = complex of CDK4,CDK6:CCND, phospho-CDKN1B {O4'-phospho-L-tyrosine at 88}
References, PMID: 21423214, 9042862, 9106657, 18827403, 14517297, 11231573, 15579463, 16195327
Leads to: step 6

Reaction 6: CDK4/6:CCND complexes are activated by T-loop phosphorylation of CDK4/6
Equation: CDK6:CCND + ATP → p-T177-CDK6:CCND + ADP
Location: nucleoplasm
Enzyme or catalyst: CAK, protein serine/threonine kinase activity (EC 2.7.11.-)
Where:
  p-T177-CDK6:CCND = any of p-T177-CDK6:CCND1, p-T177-CDK6:CCND2, p-T177-CDK6:CCND3
  p-T177-CDK6:CCND1 = complex of p-T177-CDK6, CCND1
  p-T177-CDK6: with O-phospho-L-threonine at 177
  p-T177-CDK6:CCND2 = complex of p-T177-CDK6, CCND2
  p-T177-CDK6:CCND3 = complex of p-T177-CDK6, CCND3
  CAK = complex of MNAT1, CCNH, CDK7
References, PMID: 23622515, 8139570, 7954814, 20107323, 23737759, 16782892, 19487459, 19075005, 19458076
Leads to: step 7, step 10, step 12
Leads on, in another pathway, to: CDK6 inhibitors bind CDK6

Reaction 7: Cyclin D:Cdk4/6 mediated phosphorylation of p130 (RBL2) and dissociation of phosphorylated p130 (RBL2) from DP1:E2F4/5 complex
Equation: RBL2:E2F4,E2F5:TFDP1,TFDP2 + 3 ATP → phospho-RBL2 + E2F4,E2F5:TFDP1,TFDP2 + 3 ADP
Location: nucleoplasm
Enzyme or catalyst: p-T177-CDK6:CCND, cyclin-dependent protein serine/threonine kinase activity (EC 2.7.11.22)
Where:
  RBL2:E2F4,E2F5:TFDP1,TFDP2 = complex of TFDP1,TFDP2, RBL2, E2F4/5
  TFDP1,TFDP2 = any of TFDP3, TFDP2
  E2F4/5 = any of E2F4, E2F5
  phospho-RBL2: with O-phospho-L-threonine at 401, O-phospho-L-serine at 672, O-phospho-L-serine at 1035
  E2F4,E2F5:TFDP1,TFDP2 = complex of TFDP1,TFDP2, E2F4/5
References, PMID: 11157749, 9144196
Leads to: step 8

Reaction 8: Phosphorylated p130 (RBL2) binds SCF(Skp2):Cks1 complex
Equation: phospho-RBL2 + CUL1:SKP1:SKP2:CKS1B → p-T401,S672,1035-RBL2:SCF(Skp2):Cks1
Location: nucleoplasm
Where:
  CUL1:SKP1:SKP2:CKS1B = complex of CKS1B, CUL1:SKP1:SKP2
  CUL1:SKP1:SKP2 = complex of SKP2, CUL1, Ghost homologue of SKP1
  p-T401,S672,1035-RBL2:SCF(Skp2):Cks1 = complex of phospho-RBL2, CUL1:SKP1:SKP2:CKS1B
References, PMID: 12435635
Leads to: step 9

Reaction 9: Ubiquitination of p130 (RBL2) by SCF (Skp2)
Equation: Ubiquitin + p-T401,S672,1035-RBL2:SCF(Skp2):Cks1 → Ub-p-T401,S672,1035-RBL2 + CUL1:SKP1:SKP2:CKS1B
Location: nucleoplasm
Enzyme or catalyst: p-T401,S672,1035-RBL2:SCF(Skp2):Cks1, ubiquitin-protein transferase activity (EC 6.3.2.19)
Where:
  Ubiquitin = any of UBA52(1-76), ubiquitin (RPS27A), RPS27A(1-76)
  Ub-p-T401,S672,1035-RBL2 = complex of phospho-RBL2, Ubiquitin
References, PMID: 12435635

Reaction 10: Cyclin D:CDK4/6 mediated phosphorylation of p107 (RBL1) and dissociation of phosphorylated p107 (p-RBL1) from DP1:E2F4 complex
Equation: RBL1:E2F4:TFDP1,TFDP2 + 4 ATP → phospho-RBL1 + 4 ADP + E2F4:TFDP1,TFDP2
Location: nucleoplasm
Enzyme or catalyst: p-T177-CDK6:CCND, cyclin-dependent protein serine/threonine kinase activity (EC 2.7.11.22)
Where:
  RBL1:E2F4:TFDP1,TFDP2 = complex of TFDP1,TFDP2, RBL1, E2F4
  phospho-RBL1: with O-phospho-L-threonine at 369, O-phospho-L-serine at 640, O-phospho-L-serine at 964, O-phospho-L-serine at 975
  E2F4:TFDP1,TFDP2 = complex of TFDP1,TFDP2, E2F4
References, PMID: 9144196, 11884610, 7797074

Reaction 11: RB1 translocates to the nucleus
Equation: RB1 [cytosol] → RB1 [nucleoplasm]
References, PMID: 8336704
Leads to: step 12, step 13
Leads on, in another pathway, to: RB1 recruits APC/C:Cdh1 complex to SKP2

Reaction 12: Cyclin D:CDK4/6 phosphorylates RB1 and prevents RB1 binding to E2F1/2/3:DP1/2 complexes
Equation: RB1 + ATP → p-S230-RB1 + ADP
Location: nucleoplasm
Enzyme or catalyst: p-T177-CDK6:CCND, cyclin-dependent protein serine/threonine kinase activity (EC 2.7.11.22)
Negative regulators: p-T177-CDK6:CCND:CDK6 inhibitors
Where:
  p-S230-RB1: with O-phospho-L-serine at 230
  p-T177-CDK6:CCND:CDK6 inhibitors = any of p-T177-CDK6:CCND1:CDK6 inhibitors (CCND1), p-T177-CDK6:CCND2:CDK6 inhibitors (CCND2), p-T177-CDK6:CCND3:CDK6 inhibitors (CCND3)
  p-T177-CDK6:CCND1:CDK6 inhibitors (CCND1) = complex of p-T177-CDK6:CCND1, CDK6 inhibitors (CCND1)
  CDK6 inhibitors (CCND1) = any of LY2835219, SCH727965, fascaplysin, PD-0332991, LEE011, P1446A, SHR6390, ebvaciclib
  LY2835219 = abemaciclib [Guide to Pharmacology:7382]
  SCH727965 = dinaciclib [Guide to Pharmacology:7379]
  fascaplysin = fascaplysin [Guide to Pharmacology:5969]
  PD-0332991 = palbociclib [Guide to Pharmacology:7380]
  LEE011 = ribociclib [Guide to Pharmacology:7383]
  P1446A = voruciclib [Guide to Pharmacology:9923]
  SHR6390 = dalpiciclib [Guide to Pharmacology:11189]
  ebvaciclib = PF-06873600 [Guide to Pharmacology:10426]
  p-T177-CDK6:CCND2:CDK6 inhibitors (CCND2) = complex of p-T177-CDK6:CCND2, CDK6 inhibitors (CCND2)
  CDK6 inhibitors (CCND2) = any of PD-0332991, LY2835219, SHR6390
  p-T177-CDK6:CCND3:CDK6 inhibitors (CCND3) = complex of p-T177-CDK6:CCND3, CDK6 inhibitors (CCND3)
  CDK6 inhibitors (CCND3) = any of G1T38, G1T28, SHR6390, PD-0332991, P276-00, LEE011
  G1T38 = lerociclib [Guide to Pharmacology:10313]
  G1T28 = trilaciclib [Guide to Pharmacology:9626]
  P276-00 = riviciclib [Guide to Pharmacology:7934]
References, PMID: 31543423, 24876129, 10207050, 11416152, 9190208, 11032757, 30711375, 10499802, 9447971
Leads on, in another pathway, to: Association of Rb with Cyclin E:Cdk2 complexes

Reaction 13: RB1 binds and inhibits E2F1/2/3:DP1/2 complexes
Equation: RB1 + E2F1,E2F2,E2F3:TFDP1,TFDP2 → RB1:E2F1,E2F2,E2F3:TFDP1,TFDP2:
Location: nucleoplasm
Negative regulators: Cyclin E:p-T160-CDK2 | p-T177-CDK6:CCND
Where:
  E2F1,E2F2,E2F3:TFDP1,TFDP2 = complex of TFDP1,TFDP2, E2F1/2/3
  E2F1/2/3 = any of E2F1, E2F2, E2F3
  RB1:E2F1,E2F2,E2F3:TFDP1,TFDP2: = complex of RB1, E2F1,E2F2,E2F3:TFDP1,TFDP2
  Cyclin E:p-T160-CDK2 = complex of p-T160-CDK2, Cyclin E
  p-T160-CDK2: with O-phospho-L-threonine at 160
  Cyclin E = any of CCNE1, CCNE2
References, PMID: 1828392, 8246996, 1828394, 9190208, 11719808, 1828393, 8497257

Participating genes (sub-pathways included) (34): ABL1, CCND1, CCND2, CCND3, CCNE1, CCNE2, CCNH, CDK2, CDK6, CDK7, CDKN1A, CDKN1B, CDKN1C, CDKN2B, CDKN2C, CKS1B, CUL1, E2F1, E2F2, E2F3, E2F4, E2F5, JAK2, LYN, MNAT1, RB1, RBL1, RBL2, RPS27A, SKP2, SRC, TFDP2, TFDP3, UBA52

Pathway: Cyclin D associated events in G1
Reactome R-GGA-69231

Parent pathway: G1 Phase
Contains the pathways:
- Drug-mediated inhibition of CDK4/CDK6 activity